Streptomyces sp. NBC_01431

Carbohydrate-active enzymes of this genome, by CAZy family (locus or protein name [GenBank protein]).
Taxonomy ID: 2903863
Lineage: cellular organisms; Bacteria; Bacillati; Actinomycetota; Actinomycetes; Kitasatosporales; Streptomycetaceae; Streptomyces; unclassified Streptomyces
Glycoside Hydrolases (GH) in 139 proteins; GlycosylTransferases (GT) in 74 proteins; Polysaccharide Lyases (PL) in 4 proteins; Carbohydrate Esterases (CE) in 14 proteins; Auxiliary Activitys (AA) in 3 proteins; Carbohydrate-Binding Modules (CBM) in 75 proteins

GH1 (3): OG522_23945 [WUX61908.1]; OG522_21025 [WUX61393.1]; OG522_34410 [WUX63786.1]
GH2 (1): OG522_05140 [WUX58535.1]
GH3 (4): OG522_31515 [WUX63264.1]; OG522_24130 [WUX61943.1]; OG522_12975 [WUX59957.1]; OG522_35645 [WUX63995.1]
GH3+CBM6 (1): OG522_34400 [WUX63784.1]
GH4 (3): OG522_20740 [WUX61344.1]; OG522_24405 [WUX61989.1]; OG522_32290 [WUX63409.1]
GH5 (3): OG522_14170 [WUX60170.1]; OG522_11915 [WUX59764.1]; OG522_35555 [WUX63982.1]
GH5+CBM46 (1): OG522_34350 [WUX63774.1]
GH6 (3): OG522_23715 [WUX61870.1]; OG522_07305 [WUX58940.1]; OG522_12150 [WUX59806.1]
GH9 (1): OG522_38900 [WUX65040.1]
GH9+CBM2 (1): OG522_35660 [WUX63996.1]
GH10+CBM13+GH62 (1): OG522_39010 [WUX65061.1]
GH11 (1): OG522_35670 [WUX63998.1]
GH12 (1): OG522_01830 [WUX57955.1]
GH12+CBM2 (1): OG522_34330 [WUX63771.1]
GH13 (5): OG522_11890 (TreS) [WUX59759.1]; OG522_09285 (TreY) [WUX59287.1]; OG522_26540 [WUX62368.1]; OG522_11885 [WUX59758.1]; OG522_26520 [WUX62364.1]
GH13+CBM20 (1): OG522_26565 [WUX62373.1]
GH13+CBM41+CBM41+CBM48+GH13 (1): OG522_26570 (PulA) [WUX62374.1]
GH15 (4): OG522_28920 [WUX64639.1]; OG522_33575 [WUX63643.1]; OG522_01180 [WUX57854.1]; OG522_28585 [WUX62752.1]
GH16+CBM6 (1): OG522_22620 [WUX61683.1]
GH18 (4): OG522_15940 [WUX60490.1]; OG522_05150 [WUX58537.1]; OG522_07185 [WUX58918.1]; OG522_39575 [WUX65155.1]
GH18+CBM16 (1): OG522_05235 [WUX58554.1]
GH18+CBM5 (2): OG522_32885 [WUX63514.1]; OG522_23825 [WUX61887.1]
GH20 (3): OG522_23275 [WUX61792.1]; OG522_14680 [WUX60264.1]; OG522_24010 [WUX61919.1]
GH23 (2): OG522_40840 [WUX65425.1]; OG522_17680 [WUX60805.1]
GH25 (3): OG522_03330 [WUX58217.1]; OG522_12645 [WUX59894.1]; OG522_28505 [WUX62737.1]
GH26 (1): OG522_22725 [WUX61700.1]
GH27+CBM13 (3): OG522_32915 [WUX63520.1]; OG522_35565 [WUX63984.1]; OG522_34245 [WUX64718.1]
GH27+CBM51 (1): OG522_32210 [WUX63395.1]
GH29 (1): OG522_05385 [WUX58583.1]
GH29+CBM13 (3): OG522_34235 [WUX63758.1]; OG522_02180 [WUX58015.1]; OG522_34225 [WUX63757.1]
GH31 (2): OG522_30975 [WUX63170.1]; OG522_34415 (YicI) [WUX63787.1]
GH31+CBM51 (1): OG522_29570 [WUX62924.1]
GH35 (1): OG522_27755 [WUX62595.1]
GH35+CBM51 (1): OG522_09605 [WUX59344.1]
GH36 (2): OG522_05800 [WUX58659.1]; OG522_34370 [WUX63778.1]
GH38 (2): OG522_09075 [WUX59246.1]; OG522_11905 [WUX59762.1]
GH39 (2): OG522_29200 [WUX62860.1]; OG522_35600 [WUX63989.1]
GH42 (1): OG522_34375 [WUX63779.1]
GH43+CBM91 (2): OG522_36055 [WUX64055.1]; OG522_34355 [WUX63775.1]
GH46 (1): OG522_08785 [WUX59193.1]
GH51 (3): OG522_34365 [WUX63777.1]; OG522_04455 [WUX58416.1]; OG522_35580 [WUX63986.1]
GH54+CBM13 (2): OG522_34240 [WUX63759.1]; OG522_34265 [WUX63762.1]
GH54+CBM42 (1): OG522_03365 [WUX58222.1]
GH63 (1): OG522_34315 [WUX63770.1]
GH64 (1): OG522_22615 [WUX61682.1]
GH65 (2): OG522_04940 [WUX58500.1]; OG522_04780 [WUX58477.1]
GH65+CBM32 (1): OG522_39035 [WUX65066.1]
GH67 (1): OG522_35585 [WUX63987.1]
GH75 (1): OG522_07815 [WUX59028.1]
GH77 (1): OG522_24460 (MalQ) [WUX61999.1]
GH85 (1): OG522_11910 [WUX59763.1]
GH89 (1): OG522_14730 [WUX60272.1]
GH92+CBM32+CBM32 (1): OG522_03605 [WUX58264.1]
GH101 (1): OG522_27750 [WUX62594.1]
GH105 (1): OG522_03550 [WUX58255.1]
GH114 (2): OG522_05085 [WUX58524.1]; OG522_26820 [WUX62419.1]
GH135 (2): OG522_26815 [WUX62418.1]; OG522_05080 [WUX64339.1]
GH141 (1): OG522_09230 [WUX59277.1]
GH154 (1): OG522_15145 [WUX60347.1]
GH171 (1): OG522_29360 [WUX62888.1]
GH176 (1): OG522_10130 [WUX59442.1]
GH178 (1): OG522_26120 [WUX62293.1]
GH183 (1): OG522_19750 [WUX61174.1]
GH184 (1): OG522_13515 [WUX60048.1]
GHnc (10): OG522_06075 [WUX58712.1]; OG522_40550 [WUX65296.1]; OG522_21205 [WUX61427.1]; OG522_01235 [WUX57863.1]; OG522_28750 [WUX62783.1]; OG522_08400 [WUX59121.1]; OG522_27865 [WUX62614.1]; OG522_06845 [WUX58855.1]; OG522_13290 [WUX60009.1]; OG522_21305 (fragment) [WUX61446.1]
GHnc+CBM50 (4): OG522_22560 [WUX61672.1]; OG522_05430 [WUX58592.1]; OG522_29040 [WUX62830.1]; OG522_22555 [WUX61671.1]
GT1 (14): OG522_25030 [WUX62099.1]; OG522_25005 [WUX62094.1]; OG522_38840 [WUX65028.1]; OG522_25050 [WUX62103.1]; OG522_06640 [WUX58817.1]; OG522_25045 [WUX62102.1]; OG522_25020 [WUX62097.1]; OG522_25015 [WUX62096.1]; OG522_02390 [WUX58049.1]; OG522_06605 [WUX58810.1]; OG522_38790 [WUX65018.1]; OG522_06590 [WUX58807.1]; OG522_38925 [WUX65045.1]; OG522_06610 [WUX58811.1]
GT2 (18): OG522_24775 [WUX62055.1]; OG522_30805 [WUX63140.1]; OG522_29215 [WUX62862.1]; OG522_24785 [WUX64587.1]; OG522_20365 [WUX61279.1]; OG522_35245 [WUX63932.1]; OG522_14625 [WUX64435.1]; OG522_29220 [WUX62863.1]; OG522_23105 [WUX61762.1]; OG522_12160 [WUX64402.1]; OG522_22840 [WUX61717.1]; OG522_18260 [WUX60899.1]; OG522_24755 [WUX62051.1]; OG522_32420 [WUX63433.1]; OG522_22705 [WUX64549.1]; OG522_40680 [WUX65320.1]; OG522_07250 [WUX58930.1]; OG522_20530 [WUX61308.1]
GT4 (18): OG522_26110 [WUX62291.1]; OG522_17435 (MshA) [WUX60759.1]; OG522_06700 [WUX58829.1]; OG522_35280 [WUX63939.1]; OG522_30860 [WUX63150.1]; OG522_28910 [WUX62808.1]; OG522_13305 [WUX60012.1]; OG522_24770 [WUX62054.1]; OG522_27025 [WUX62458.1]; OG522_29045 [WUX62831.1]; OG522_21245 [WUX61434.1]; OG522_26805 (PelF) [WUX62416.1]; OG522_21220 [WUX61430.1]; OG522_30305 [WUX63046.1]; OG522_30865 [WUX63151.1]; OG522_05055 (PelF) [WUX58519.1]; OG522_36285 (fragment) [WUX64095.1]; OG522_35320 [WUX63947.1]
GT20 (1): OG522_17135 [WUX60704.1]
GT28 (3): OG522_12115 [WUX59799.1]; OG522_27275 (MurG) [WUX62506.1]; OG522_04955 [WUX58503.1]
GT35 (1): OG522_11880 (GlgP) [WUX59757.1]
GT39 (1): OG522_22260 [WUX61617.1]
GT51 (6): OG522_23515 [WUX61836.1]; OG522_20675 [WUX61333.1]; OG522_18745 [WUX60986.1]; OG522_13880 [WUX60116.1]; OG522_05715 [WUX58643.1]; OG522_36720 [WUX64162.1]
GT81 (1): OG522_17130 [WUX60703.1]
GT87 (1): OG522_16945 [WUX64475.1]
GT119 (5): OG522_33475 [WUX64703.1]; OG522_24715 (RodA) [WUX62043.1]; OG522_12575 [WUX59881.1]; OG522_27270 (FtsW) [WUX62505.1]; OG522_19010 [WUX61035.1]
GTnc (4): OG522_22900 [WUX61729.1]; OG522_14440 [WUX64431.1]; OG522_05875 [WUX58674.1]; OG522_40705 [WUX65395.1]
PL7 (1): OG522_38540 [WUX64975.1]
PL8 (1): OG522_11345 [WUX59661.1]
PL12 (1): OG522_35295 [WUX63942.1]
PL38 (1): OG522_30675 [WUX63116.1]
CE3+CBM13 (1): OG522_34255 [WUX63760.1]
CE4 (6): OG522_05305 [WUX58568.1]; OG522_02530 [WUX58073.1]; OG522_35675 [WUX63999.1]; OG522_09010 [WUX59234.1]; OG522_04960 [WUX58504.1]; OG522_38935 [WUX65047.1]
CE4+GT2 (1): OG522_23205 [WUX64561.1]
CE7 (2): OG522_34405 [WUX63785.1]; OG522_35620 [WUX64734.1]
CE9 (1): OG522_17160 (NagA) [WUX60708.1]
CE14 (3): OG522_13585 (MshB) [WUX60060.1]; OG522_14225 (McA) [WUX60181.1]; OG522_02735 [WUX58111.1]
AA10 (3): OG522_19605 [WUX61148.1]; OG522_23745 [WUX61875.1]; OG522_29170 [WUX62855.1]
CBM2 (1): OG522_34360 (fragment) [WUX63776.1]
CBM2+GH18 (2): OG522_12330 [WUX59840.1]; OG522_23930 [WUX61905.1]
CBM2+GH48 (1): OG522_34340 [WUX63773.1]
CBM2+GH5 (1): OG522_35865 [WUX64028.1]
CBM2+GH6 (1): OG522_34335 [WUX63772.1]
CBM12+GH19 (1): OG522_34815 [WUX63856.1]
CBM13 (11): OG522_19670 [WUX61159.1]; OG522_06805 [WUX58848.1]; OG522_13855 [WUX60111.1]; OG522_39615 [WUX65161.1]; OG522_19665 [WUX61158.1]; OG522_20400 [WUX61286.1]; OG522_35575 (fragment) [WUX63985.1]; OG522_35495 [WUX63972.1]; OG522_15775 [WUX60462.1]; OG522_00680 [WUX57775.1]; OG522_05990 [WUX58695.1]
CBM13+GH141 (1): OG522_34260 [WUX63761.1]
CBM13+GH39 (1): OG522_03370 [WUX58223.1]
CBM13+GH62 (2): OG522_35705 [WUX64004.1]; OG522_36050 [WUX64054.1]
CBM13+GH74 (1): OG522_37810 [WUX64841.1]
CBM16+GH18 (1): OG522_14100 [WUX64428.1]
CBM35 (1): OG522_17170 [WUX60710.1]
CBM42 (1): OG522_39020 [WUX65063.1]
CBM48+CBM48+GH13 (1): OG522_11900 (GlgB) [WUX59761.1]
CBM48+GH13 (3): OG522_09280 (GlgX) [WUX59286.1]; OG522_09305 (TreZ) [WUX59290.1]; OG522_11810 (GlgX) [WUX59745.1]
CBM50 (2): OG522_40470 [WUX65281.1]; OG522_06920 [WUX58868.1]
CBM50+GHnc (1): OG522_03460 [WUX58239.1]
CBM63 (1): OG522_37815 [WUX64842.1]
CBMnc (7): OG522_00700 [WUX64268.1]; OG522_34130 [WUX64716.1]; OG522_00830 [WUX57794.1]; OG522_08160 [WUX59081.1]; OG522_35760 [WUX64010.1]; OG522_00710 [WUX57779.1]; OG522_38375 [WUX64944.1]
CBMnc+GH92 (1): OG522_09675 [WUX59356.1]